Propanoate metabolism - Phosphitispora sp. TUW77
KEGG pathway phos00640
Organism: Phosphitispora sp. TUW77 (Prokaryotes > Bacteria > Clostridia > Phosphitispora)
Projected from a reference pathway through KEGG orthologs, so not all of it need apply to this organism.
Only part of this genome's gene assignments is listed here.
Class: Metabolism > Carbohydrate metabolism

[Reactions]
Oxaloacetate + Propanoyl-CoA <=> 2-Methylcitrate. 2-Methylcitrate + CoA <=> Propanoyl-CoA + Oxaloacetate + H2O (R00931, EC 2.3.3.5). Catalysed by 2-methylcitrate synthase: ABFY19_11660.
Propanoyl-CoA <=> Propionyladenylate. Propionyladenylate + CoA <=> AMP + Propanoyl-CoA (R00926, EC 6.2.1.1). Catalysed by acetyl-CoA synthetase: acs (ABFY19_01450).
Propionyladenylate <=> Propanoate. ATP + Propanoate <=> Diphosphate + Propionyladenylate (R01354, EC 6.2.1.1). Catalysed by acetyl-CoA synthetase: acs.
Propanoyl phosphate <=> Propanoyl-CoA. Propanoyl-CoA + Orthophosphate <=> Propanoyl phosphate + CoA (R00921, EC 2.3.1.8). Catalysed by phosphate acetyltransferase: pta (ABFY19_07830).
Acetyl-CoA => Malonyl-CoA. ATP + Acetyl-CoA + HCO3- <=> ADP + Orthophosphate + Malonyl-CoA (R00742, EC 6.4.1.2). Catalysed by acetyl-CoA carboxylase, biotin carboxylase subunit: accC (ABFY19_06045); acetyl-CoA carboxylase carboxyl transferase subunit beta: accD (ABFY19_04555).
